# Glycosaminoglycan degradation - Xiphias gladius (swordfish)
KEGG pathway xgl00531
Organism: Xiphias gladius (swordfish) (Eukaryotes > Animals > Fishes > other Teleostei)
The steps and any description are KEGG's general ones. This genome's genes are matched to them by orthology.
Class: Metabolism > Glycan biosynthesis and metabolism

## Heparan sulfate degradation (module M00078, complete in this genome)
Step 1: Heparan sulfate <=> (GlcA)2 (GlcN)1 (GlcNAc)1 (LIdoA)1 (S)4. Heparan sulfate + H2O <=> Heparan sulfate + G13034 (R07811, EC 3.2.1.166, 3.2.1.-). Catalysed by heparanase: hpse (120806035); heparanase 2: hpse2 (120796138).
Step 2: (GlcA)2 (GlcN)1 (GlcNAc)1 (LIdoA)1 (S)4 => (GlcA)2 (GlcN)1 (GlcNAc)1 (LIdoA)1 (S)3. G13034 + H2O <=> G13035 + Sulfate (R07812, EC 3.1.6.13). Catalysed by iduronate 2-sulfatase: ids (120785469).
Step 3: (GlcA)2 (GlcN)1 (GlcNAc)1 (LIdoA)1 (S)3 => (GlcA)2 (GlcN)1 (GlcNAc)1 (S)3. G13035 + H2O <=> G13036 + L-Iduronic acid (R07813, EC 3.2.1.76). Catalysed by L-iduronidase: idua (120805641).
Step 4: (GlcA)2 (GlcN)1 (GlcNAc)1 (S)3 => (GlcA)2 (GlcN)1 (GlcNAc)1 (S)2. G13036 + H2O <=> G13037 + Sulfate (R07814, EC 3.10.1.1). Catalysed by N-sulfoglucosamine sulfohydrolase: sgsh (120800103).
Step 5: (GlcA)2 (GlcN)1 (GlcNAc)1 (S)2 => (GlcA)2 (GlcNAc)2 (S)2. Acetyl-CoA + G13037 <=> CoA + G13038 (R07815, EC 2.3.1.78). Catalysed by heparan-alpha-glucosaminide N-acetyltransferase: si:dkey-192p21.6 (120796814), hgsnat (120799977).
Step 6: (GlcA)2 (GlcNAc)2 (S)2 => (GlcA)2 (GlcNAc)1 (S)2. G13038 + H2O <=> G13039 + N-Acetyl-D-glucosamine (R07816, EC 3.2.1.50). Catalysed by alpha-N-acetylglucosaminidase: naglu (120794823).
Step 7: (GlcA)2 (GlcNAc)1 (S)2 => (GlcA)2 (GlcNAc)1 (S)1. Reaction R07817. No gene is listed for this step.
Step 8: (GlcA)2 (GlcNAc)1 (S)1 => (GlcA)1 (GlcNAc)1 (S)1. G13040 + H2O <=> G09660 + D-Glucuronate (R07818, EC 3.2.1.31). Catalysed by beta-glucuronidase: gusb (120802309).
Step 9: (GlcA)1 (GlcNAc)1 (S)1 => (GlcA)1 (GlcNAc)1. G09660 + H2O <=> G02632 + Sulfate (R07819, EC 3.1.6.14). Catalysed by N-acetylglucosamine-6-sulfatase: gnsa (120797913), gnsb (120806578).

## Keratan sulfate degradation (module M00079, complete in this genome)
Step 1: Keratan sulfate => (Gal)2 (GlcNAc)2 (S)3. Reaction R07805. No gene is listed for this step.
Step 2: (Gal)2 (GlcNAc)2 (S)3 => (Gal)2 (GlcNAc)2 (S)2. G01945 + H2O <=> G01977 + Sulfate (R07806, EC 3.1.6.4). Catalysed by N-acetylgalactosamine-6-sulfatase: galns (120788744).
Step 3: (Gal)2 (GlcNAc)2 (S)2 => (Gal)1 (GlcNAc)2 (S)2. G01977 + H2O <=> G13073 + D-Galactose (R07807, EC 3.2.1.23). Catalysed by beta-galactosidase: glb1 (120800955).
Step 4: (Gal)1 (GlcNAc)2 (S)2 => (Gal)1 (GlcNAc)2 (S)1. G13073 + H2O <=> G13074 + Sulfate (R07808, EC 3.1.6.14). Catalysed by N-acetylglucosamine-6-sulfatase: gnsa, gnsb.
Step 5: (Gal)1 (GlcNAc)2 (S)1 => (Gal)1 (GlcNAc)1 (S)1. G13074 + H2O <=> G01391 + N-Acetyl-D-glucosamine (R07809, EC 3.2.1.52). Catalysed by hexosaminidase: hexb (120806142).
Alternative to steps 4-5: (Gal)1 (GlcNAc)2 (S)2 => (Gal)1 (GlcNAc)1 (S)1. G13073 + H2O <=> G01391 + N-Acetyl-D-glucosamine 6-sulfate (R07810, EC 3.2.1.52). Catalysed by hexosaminidase: hexb.

## Dermatan sulfate degradation (module M00076, complete in this genome)
Step 1: Dermatan sulfate => (GalNAc)2 (GlcA)1 (LIdoA)1 (S)3. Reaction R07820. No gene is listed for this step.
Step 2: (GalNAc)2 (GlcA)1 (LIdoA)1 (S)3 => (GalNAc)2 (GlcA)1 (LIdoA)1 (S)2. G13041 + H2O <=> G13042 + Sulfate (R07821, EC 3.1.6.13). Catalysed by iduronate 2-sulfatase: ids.
Step 3: (GalNAc)2 (GlcA)1 (LIdoA)1 (S)2 => (GalNAc)2 (GlcA)1 (S)2. G13042 + H2O <=> G12336 + L-Iduronic acid (R07822, EC 3.2.1.76). Catalysed by L-iduronidase: idua.
Step 4: (GalNAc)2 (GlcA)1 (S)2 => (GalNAc)2 (GlcA)1 (S)1. G12336 + H2O <=> G13043 + Sulfate (R07823, EC 3.1.6.12). Catalysed by arylsulfatase B: arsb (120806123).
Step 5: (GalNAc)2 (GlcA)1 (S)1 => DWA-2. G13043 + H2O <=> DWA-2 + N-Acetylgalactosamine (R07824, EC 3.2.1.35). Catalysed by hyaluronoglucosaminidase: hyal2b (120783132), hyal2a (120783278), hyal1 (120783445), 120793315, hyal4 (120793452), hyal6 (120793457), 120793461, 120803875, hyal3 (120804171), si:dkey-72l14.3 (120804522).

## Further reactions
(GalNAc)2 (GlcA)1 (S)2 => DWA-2. G12336 + H2O <=> DWA-2 + N-Acetylgalactosamine 4-sulfate (R07825, EC 3.2.1.35). Catalysed by hyaluronoglucosaminidase: hyal2b, hyal2a, hyal1, 120793315, hyal4, hyal6, 120793461, 120803875, hyal3, si:dkey-72l14.3.
Hyaluronic acid => (GlcA)2 (GlcNAc)2. Hyaluronic acid + H2O <=> Hyaluronic acid + G00526 (R10905, EC 3.2.1.35). Catalysed by hyaluronoglucosaminidase: hyal2b, hyal2a, hyal1, 120793315, hyal4, hyal6, 120793461, 120803875, hyal3, si:dkey-72l14.3.
(GlcA)2 (GlcNAc)2 => (GlcA)1 (GlcNAc)2. G00526 + H2O <=> G00711 + D-Glucuronate (R10830, EC 3.2.1.31). Catalysed by beta-glucuronidase: gusb.

## Modules complete in this genome
Dermatan sulfate degradation (M00076)
Chondroitin sulfate degradation (M00077)
Heparan sulfate degradation (M00078)
Keratan sulfate degradation (M00079)
